Tnfrsf1b
Organism: Mus musculus (translated from human by orthology)
Evidence: text mining, prediction, high-throughput screens or automatic expansion of pathway diagrams; not curated as such by hand
Identifier: P25119
Protein name: Tumor necrosis factor receptor superfamily member 1B

Text-mined or predicted regulation:
Cdk1 (Cyclin-dependent kinase 1) acts on Tnfrsf1b [NetworKIN; PMID 17570479]
Mapk8 acts on Tnfrsf1b [NetworKIN; PMID 17570479]
Sp1 induces transcription of Tnfrsf1b [ExTRI; PMID 22019592, 22615874, 8954938]
Ar (Androgen receptor) induces transcription of Tnfrsf1b [ExTRI, HTRIdb, RegNetwork, TRED, DoRothEA confidence D; PMID 7476976, 20610535]
Mitf (Microphthalmia-associated transcription factor) induces transcription of Tnfrsf1b [ExTRI, PAZAR, DoRothEA confidence D; PMID 9326226, 21258399]
Cebpa (CCAAT/enhancer-binding protein alpha) regulates transcription of Tnfrsf1b [PAZAR, DoRothEA confidence D; PMID 20219941]
Ctcf (Transcriptional repressor CTCF) regulates transcription of Tnfrsf1b [PAZAR, DoRothEA confidence D; PMID 21795385]
E2f4 (Transcription factor E2F4) regulates transcription of Tnfrsf1b [PAZAR, DoRothEA confidence D; PMID 21247883]
Ets1 (Protein C-ets-1) regulates transcription of Tnfrsf1b [ARACNe-GTEx, PAZAR, DoRothEA confidence D; PMID 20019798]
Gata2 (Endothelial transcription factor GATA-2) regulates transcription of Tnfrsf1b [PAZAR, DoRothEA confidence D; PMID 21808000]
Hand1 (Heart- and neural crest derivatives-expressed protein 1) induces transcription of Tnfrsf1b [ExTRI; PMID 10837146]
Hand2 (Heart- and neural crest derivatives-expressed protein 2) induces transcription of Tnfrsf1b [ExTRI; PMID 10837146]
Tal1 (T-cell acute lymphocytic leukemia protein 1 homolog) regulates transcription of Tnfrsf1b [ARACNe-GTEx, PAZAR, DoRothEA confidence D; PMID 21795385]
Tcf12 (Transcription factor 12) induces transcription of Tnfrsf1b [ExTRI; PMID 7565756]
Tp53 (Cellular tumor antigen p53) regulates transcription of Tnfrsf1b [PAZAR, DoRothEA confidence D; PMID 21394211]
Transcription factors without a cited paper, each regulates transcription of Tnfrsf1b: Adnp [ReMap, DoRothEA confidence D]; E2f6 [ENCODE-proximal]; Fos, Foxp1, Stat1, Tfap2c, Znf263 [PAZAR, DoRothEA confidence D]; Rara [ARACNe-GTEx, RegNetwork, TRED, DoRothEA confidence D]; Spi1 [ARACNe-GTEx, PAZAR, DoRothEA confidence D]
Phosphorylation at Thr438 by Cdk1 [KEA; PMID 17570479]; Mapk8 [KEA; PMID 17570479]